One subsystem of Lelliottia_amnigena_S31_bc31_testmultiplegenomes (TheMEMOLab/SalmonMicrobialGenomeAtlas_SMGA), a genome-scale metabolic model of Lelliottia amnigena: 203 reactions and 652 genes (part 3 of 3).
The model file names no subsystems; reactions are grouped by the subsystem or pathway that their identifiers have in BiGG, VMH, KEGG or MetaCyc, so a group may be only a fragment of its pathway.

131. TRANS RXN 108Ecp
   Deoxyinosine [extracellular space] + H+ [extracellular space] ⇌ H+ [cytosol] + Deoxyinosine [cytosol]
   Genes: Lelliottia_amnigena_S31_bc31__testmultiplegenomes.RAST.CDS.3471

132. TRANS RXN 108Fcp
   Deoxyuridine [extracellular space] + H+ [extracellular space] ⇌ H+ [cytosol] + Deoxyuridine [cytosol]
   Genes: Lelliottia_amnigena_S31_bc31__testmultiplegenomes.RAST.CDS.3471

133. iron II transport via diffusion extracellular to periplasm
   Fe2+ [cytosol] ⇌ Fe2+ [extracellular space]
   Genes: Lelliottia_amnigena_S31_bc31__testmultiplegenomes.RAST.CDS.5626 or (Lelliottia_amnigena_S31_bc31__testmultiplegenomes.RAST.CDS.2772 or Lelliottia_amnigena_S31_bc31__testmultiplegenomes.RAST.CDS.2773)

134. enterochelin transport secretion
   H+ [extracellular space] + Enterochelin [cytosol] ⇌ H+ [cytosol] + Enterochelin [extracellular space]
   Genes: Lelliottia_amnigena_S31_bc31__testmultiplegenomes.RAST.CDS.229

135. TRANS RXN 16cp
   D-Galactonate [extracellular space] + H+ [extracellular space] ⇌ H+ [cytosol] + D-Galactonate [cytosol]
   Genes: Lelliottia_amnigena_S31_bc31__testmultiplegenomes.RAST.CDS.5191 or Lelliottia_amnigena_S31_bc31__testmultiplegenomes.RAST.CDS.2139 or Lelliottia_amnigena_S31_bc31__testmultiplegenomes.RAST.CDS.2138

136. Glucose dehydrogenase ubiquinone 8 as acceptor periplasm
   H2O [cytosol] + Ubiquinone-8 [extracellular space] + D-Glucose [cytosol] → H+ [cytosol] + Ubiquinol-8 [extracellular space] + D-Gluconate [cytosol]
   Genes: (Lelliottia_amnigena_S31_bc31__testmultiplegenomes.RAST.CDS.5981 or Lelliottia_amnigena_S31_bc31__testmultiplegenomes.RAST.CDS.5980) or (Lelliottia_amnigena_S31_bc31__testmultiplegenomes.RAST.CDS.912 or Lelliottia_amnigena_S31_bc31__testmultiplegenomes.RAST.CDS.911)

137. RXN0 11cp, EC 7.4.2.i
   ATP [cytosol] + H2O [cytosol] + Reduced glutathione [extracellular space] → H+ [cytosol] + ADP [cytosol] + Phosphate [cytosol] + Reduced glutathione [cytosol]
   Genes: (Lelliottia_amnigena_S31_bc31__testmultiplegenomes.RAST.CDS.5988 or Lelliottia_amnigena_S31_bc31__testmultiplegenomes.RAST.CDS.5986 or Lelliottia_amnigena_S31_bc31__testmultiplegenomes.RAST.CDS.5987) or (Lelliottia_amnigena_S31_bc31__testmultiplegenomes.RAST.CDS.5985 or Lelliottia_amnigena_S31_bc31__testmultiplegenomes.RAST.CDS.5984) or (Lelliottia_amnigena_S31_bc31__testmultiplegenomes.RAST.CDS.5994 or Lelliottia_amnigena_S31_bc31__testmultiplegenomes.RAST.CDS.5993 or Lelliottia_amnigena_S31_bc31__testmultiplegenomes.RAST.CDS.5995 or Lelliottia_amnigena_S31_bc31__testmultiplegenomes.RAST.CDS.5996) or (Lelliottia_amnigena_S31_bc31__testmultiplegenomes.RAST.CDS.5990 or Lelliottia_amnigena_S31_bc31__testmultiplegenomes.RAST.CDS.5992 or Lelliottia_amnigena_S31_bc31__testmultiplegenomes.RAST.CDS.5989 or Lelliottia_amnigena_S31_bc31__testmultiplegenomes.RAST.CDS.5991)

138. hydrogen transport via diffusion extracellular to periplasm
   Hydrogen [cytosol] ⇌ Hydrogen [extracellular space]
   Genes: unknown gene

139. Mercury Hg plus 2 ABC transporter periplasm
   ATP [cytosol] + H2O [cytosol] + Mercury charged 2 [cytosol] → H+ [cytosol] + ADP [cytosol] + Phosphate [cytosol] + Mercury charged 2 [extracellular space]
   Genes: Lelliottia_amnigena_S31_bc31__testmultiplegenomes.RAST.CDS.440 or Lelliottia_amnigena_S31_bc31__testmultiplegenomes.RAST.CDS.5496 or Lelliottia_amnigena_S31_bc31__testmultiplegenomes.RAST.CDS.438 or Lelliottia_amnigena_S31_bc31__testmultiplegenomes.RAST.CDS.5504 or Lelliottia_amnigena_S31_bc31__testmultiplegenomes.RAST.CDS.439 or Lelliottia_amnigena_S31_bc31__testmultiplegenomes.RAST.CDS.446 or Lelliottia_amnigena_S31_bc31__testmultiplegenomes.RAST.CDS.448 or Lelliottia_amnigena_S31_bc31__testmultiplegenomes.RAST.CDS.444 or Lelliottia_amnigena_S31_bc31__testmultiplegenomes.RAST.CDS.2683 or Lelliottia_amnigena_S31_bc31__testmultiplegenomes.RAST.CDS.5500 or Lelliottia_amnigena_S31_bc31__testmultiplegenomes.RAST.CDS.2682 or Lelliottia_amnigena_S31_bc31__testmultiplegenomes.RAST.CDS.445 or Lelliottia_amnigena_S31_bc31__testmultiplegenomes.RAST.CDS.5499 or Lelliottia_amnigena_S31_bc31__testmultiplegenomes.RAST.CDS.447 or Lelliottia_amnigena_S31_bc31__testmultiplegenomes.RAST.CDS.437 or Lelliottia_amnigena_S31_bc31__testmultiplegenomes.RAST.CDS.5498 or Lelliottia_amnigena_S31_bc31__testmultiplegenomes.RAST.CDS.2684 or Lelliottia_amnigena_S31_bc31__testmultiplegenomes.RAST.CDS.5502 or Lelliottia_amnigena_S31_bc31__testmultiplegenomes.RAST.CDS.5501 or Lelliottia_amnigena_S31_bc31__testmultiplegenomes.RAST.CDS.441

140. hydrogenase ubiquinone 8 2 protons periplasm, EC 1.18.99.1
   2 H+ [cytosol] + Hydrogen [cytosol] + Ubiquinone-8 [cytosol] → 2 H+ [extracellular space] + Ubiquinol-8 [cytosol]
   Genes: (Lelliottia_amnigena_S31_bc31__testmultiplegenomes.RAST.CDS.4675 or Lelliottia_amnigena_S31_bc31__testmultiplegenomes.RAST.CDS.4673 or Lelliottia_amnigena_S31_bc31__testmultiplegenomes.RAST.CDS.31 or Lelliottia_amnigena_S31_bc31__testmultiplegenomes.RAST.CDS.4672 or Lelliottia_amnigena_S31_bc31__testmultiplegenomes.RAST.CDS.4671 or Lelliottia_amnigena_S31_bc31__testmultiplegenomes.RAST.CDS.4674) and Lelliottia_amnigena_S31_bc31__testmultiplegenomes.RAST.CDS.3755 and Lelliottia_amnigena_S31_bc31__testmultiplegenomes.RAST.CDS.3748 and (Lelliottia_amnigena_S31_bc31__testmultiplegenomes.RAST.CDS.3747 or Lelliottia_amnigena_S31_bc31__testmultiplegenomes.RAST.CDS.3746) and (Lelliottia_amnigena_S31_bc31__testmultiplegenomes.RAST.CDS.3752 or Lelliottia_amnigena_S31_bc31__testmultiplegenomes.RAST.CDS.3750 or Lelliottia_amnigena_S31_bc31__testmultiplegenomes.RAST.CDS.3751) and (Lelliottia_amnigena_S31_bc31__testmultiplegenomes.RAST.CDS.3754 or Lelliottia_amnigena_S31_bc31__testmultiplegenomes.RAST.CDS.3753) and Lelliottia_amnigena_S31_bc31__testmultiplegenomes.RAST.CDS.3749

141. TRANS RXN 24cp
   H+ [extracellular space] + Lactose [extracellular space] ⇌ H+ [cytosol] + Lactose [cytosol]
   Genes: Lelliottia_amnigena_S31_bc31__testmultiplegenomes.RAST.CDS.2315 or Lelliottia_amnigena_S31_bc31__testmultiplegenomes.RAST.CDS.2316 or Lelliottia_amnigena_S31_bc31__testmultiplegenomes.RAST.CDS.2317

142. maltohexaose transport via ABC system periplasm
   ATP [cytosol] + H2O [cytosol] + Maltohexaose [extracellular space] → H+ [cytosol] + ADP [cytosol] + Phosphate [cytosol] + Maltohexaose [cytosol]
   Genes: (Lelliottia_amnigena_S31_bc31__testmultiplegenomes.RAST.CDS.1705 or Lelliottia_amnigena_S31_bc31__testmultiplegenomes.RAST.CDS.1704) or (Lelliottia_amnigena_S31_bc31__testmultiplegenomes.RAST.CDS.1706 or Lelliottia_amnigena_S31_bc31__testmultiplegenomes.RAST.CDS.1707)

143. NMN permease periplasm
   NMN [extracellular space] ⇌ NMN [cytosol]
   Genes: Lelliottia_amnigena_S31_bc31__testmultiplegenomes.RAST.CDS.10 or Lelliottia_amnigena_S31_bc31__testmultiplegenomes.RAST.CDS.9

144. 3 phenylpropionate transport via proton symport reversible periplasm
   H+ [extracellular space] + Phenylpropanoate [extracellular space] ⇌ H+ [cytosol] + Phenylpropanoate [cytosol]
   Genes: Lelliottia_amnigena_S31_bc31__testmultiplegenomes.RAST.CDS.6687 or Lelliottia_amnigena_S31_bc31__testmultiplegenomes.RAST.CDS.6688

145. TRANS RXN 27cp
   H+ [extracellular space] + Shikimate [extracellular space] ⇌ H+ [cytosol] + Shikimate [cytosol]
   Genes: Lelliottia_amnigena_S31_bc31__testmultiplegenomes.RAST.CDS.7439 or Lelliottia_amnigena_S31_bc31__testmultiplegenomes.RAST.CDS.7440 or Lelliottia_amnigena_S31_bc31__testmultiplegenomes.RAST.CDS.7441

146. NADP transhydrogenase periplasm, EC 1.6.1.1
   2 H+ [extracellular space] + Nicotinamide adenine dinucleotide - reduced [cytosol] + Nicotinamide adenine dinucleotide phosphate [cytosol] → 2 H+ [cytosol] + Nicotinamide adenine dinucleotide [cytosol] + Nicotinamide adenine dinucleotide phosphate - reduced [cytosol]
   Genes: (Lelliottia_amnigena_S31_bc31__testmultiplegenomes.RAST.CDS.5402 or Lelliottia_amnigena_S31_bc31__testmultiplegenomes.RAST.CDS.5403 or Lelliottia_amnigena_S31_bc31__testmultiplegenomes.RAST.CDS.5404) or (Lelliottia_amnigena_S31_bc31__testmultiplegenomes.RAST.CDS.5400 or Lelliottia_amnigena_S31_bc31__testmultiplegenomes.RAST.CDS.5401) or (Lelliottia_amnigena_S31_bc31__testmultiplegenomes.RAST.CDS.5404 or Lelliottia_amnigena_S31_bc31__testmultiplegenomes.RAST.CDS.5403 or Lelliottia_amnigena_S31_bc31__testmultiplegenomes.RAST.CDS.5402) or (Lelliottia_amnigena_S31_bc31__testmultiplegenomes.RAST.CDS.2428 or Lelliottia_amnigena_S31_bc31__testmultiplegenomes.RAST.CDS.2429)

147. TRANS RXNBWI 115637cemaizeexpCYS
   L-Cysteine [extracellular space] + H+ [extracellular space] ⇌ H+ [cytosol] + L-Cysteine [cytosol]
   Genes: unknown gene

148. Biotin uptake
   Biotin [extracellular space] + H+ [extracellular space] ⇌ H+ [cytosol] + Biotin [cytosol]
   Genes: unknown gene

149. S adenosylmethionine permease SAM3
   S-Adenosyl-L-methionine [extracellular space] + H+ [extracellular space] ⇌ H+ [cytosol] + S-Adenosyl-L-methionine [cytosol]
   Genes: unknown gene

150. NADH dehydrogenase ubiquinone 8 35 protons, EC 1.6.5.3
   4.5 H+ [cytosol] + Nicotinamide adenine dinucleotide - reduced [cytosol] + Ubiquinone-8 [cytosol] → 3.5 H+ [extracellular space] + Nicotinamide adenine dinucleotide [cytosol] + Ubiquinol-8 [cytosol]
   Genes: Lelliottia_amnigena_S31_bc31__testmultiplegenomes.RAST.CDS.7009 and Lelliottia_amnigena_S31_bc31__testmultiplegenomes.RAST.CDS.7010 and Lelliottia_amnigena_S31_bc31__testmultiplegenomes.RAST.CDS.7014 and Lelliottia_amnigena_S31_bc31__testmultiplegenomes.RAST.CDS.7019 and Lelliottia_amnigena_S31_bc31__testmultiplegenomes.RAST.CDS.7015 and Lelliottia_amnigena_S31_bc31__testmultiplegenomes.RAST.CDS.7018 and Lelliottia_amnigena_S31_bc31__testmultiplegenomes.RAST.CDS.7012 and Lelliottia_amnigena_S31_bc31__testmultiplegenomes.RAST.CDS.7008 and Lelliottia_amnigena_S31_bc31__testmultiplegenomes.RAST.CDS.7011 and Lelliottia_amnigena_S31_bc31__testmultiplegenomes.RAST.CDS.7016 and Lelliottia_amnigena_S31_bc31__testmultiplegenomes.RAST.CDS.7013 and Lelliottia_amnigena_S31_bc31__testmultiplegenomes.RAST.CDS.7009 and Lelliottia_amnigena_S31_bc31__testmultiplegenomes.RAST.CDS.7007 and Lelliottia_amnigena_S31_bc31__testmultiplegenomes.RAST.CDS.7017

151. L asparate transport via proton symport 3 H
   L-Aspartate [extracellular space] + 3 H+ [extracellular space] → 3 H+ [cytosol] + L-Aspartate [cytosol]
   Genes: (Lelliottia_amnigena_S31_bc31__testmultiplegenomes.RAST.CDS.7701 or Lelliottia_amnigena_S31_bc31__testmultiplegenomes.RAST.CDS.7702 or Lelliottia_amnigena_S31_bc31__testmultiplegenomes.RAST.CDS.7700 or Lelliottia_amnigena_S31_bc31__testmultiplegenomes.RAST.CDS.7699) or (Lelliottia_amnigena_S31_bc31__testmultiplegenomes.RAST.CDS.1577 or Lelliottia_amnigena_S31_bc31__testmultiplegenomes.RAST.CDS.1576 or Lelliottia_amnigena_S31_bc31__testmultiplegenomes.RAST.CDS.1578)

152. Octadecanoate transport via proton symport
   H+ [extracellular space] + Octadecanoate (n-C18:0) [extracellular space] ⇌ H+ [cytosol] + Octadecanoate (n-C18:0) [cytosol]
   Genes: Lelliottia_amnigena_S31_bc31__testmultiplegenomes.RAST.CDS.6904 or Lelliottia_amnigena_S31_bc31__testmultiplegenomes.RAST.CDS.4976 or Lelliottia_amnigena_S31_bc31__testmultiplegenomes.RAST.CDS.6905 or Lelliottia_amnigena_S31_bc31__testmultiplegenomes.RAST.CDS.4978

153. Hexadecanoate transport via proton symport
   H+ [extracellular space] + Hexadecanoate (n-C16:0) [extracellular space] ⇌ H+ [cytosol] + Hexadecanoate (n-C16:0) [cytosol]
   Genes: Lelliottia_amnigena_S31_bc31__testmultiplegenomes.RAST.CDS.6905 or Lelliottia_amnigena_S31_bc31__testmultiplegenomes.RAST.CDS.4976 or Lelliottia_amnigena_S31_bc31__testmultiplegenomes.RAST.CDS.4978 or Lelliottia_amnigena_S31_bc31__testmultiplegenomes.RAST.CDS.6904

154. Tetradecanoate transport via proton symport
   H+ [extracellular space] + Tetradecanoate (n-C14:0) [extracellular space] ⇌ H+ [cytosol] + Tetradecanoate (n-C14:0) [cytosol]
   Genes: Lelliottia_amnigena_S31_bc31__testmultiplegenomes.RAST.CDS.4978 or Lelliottia_amnigena_S31_bc31__testmultiplegenomes.RAST.CDS.6905 or Lelliottia_amnigena_S31_bc31__testmultiplegenomes.RAST.CDS.4976 or Lelliottia_amnigena_S31_bc31__testmultiplegenomes.RAST.CDS.6904

155. Fucose 1 phosphate transport via phosphate antiport
   2 Phosphate [cytosol] + L-Fucose 1-phosphate [extracellular space] ⇌ 2 Phosphate [extracellular space] + L-Fucose 1-phosphate [cytosol]
   Genes: Lelliottia_amnigena_S31_bc31__testmultiplegenomes.RAST.CDS.2100

156. Lead Pb plus 2 ABC transporter
   ATP [cytosol] + H2O [cytosol] + Pb [cytosol] → H+ [cytosol] + ADP [cytosol] + Phosphate [cytosol] + Pb [extracellular space]
   Genes: Lelliottia_amnigena_S31_bc31__testmultiplegenomes.RAST.CDS.446 or Lelliottia_amnigena_S31_bc31__testmultiplegenomes.RAST.CDS.448 or Lelliottia_amnigena_S31_bc31__testmultiplegenomes.RAST.CDS.5496 or Lelliottia_amnigena_S31_bc31__testmultiplegenomes.RAST.CDS.440 or Lelliottia_amnigena_S31_bc31__testmultiplegenomes.RAST.CDS.438 or Lelliottia_amnigena_S31_bc31__testmultiplegenomes.RAST.CDS.5504 or Lelliottia_amnigena_S31_bc31__testmultiplegenomes.RAST.CDS.439 or Lelliottia_amnigena_S31_bc31__testmultiplegenomes.RAST.CDS.5500 or Lelliottia_amnigena_S31_bc31__testmultiplegenomes.RAST.CDS.2682 or Lelliottia_amnigena_S31_bc31__testmultiplegenomes.RAST.CDS.445 or Lelliottia_amnigena_S31_bc31__testmultiplegenomes.RAST.CDS.444 or Lelliottia_amnigena_S31_bc31__testmultiplegenomes.RAST.CDS.2683 or Lelliottia_amnigena_S31_bc31__testmultiplegenomes.RAST.CDS.5498 or Lelliottia_amnigena_S31_bc31__testmultiplegenomes.RAST.CDS.5499 or Lelliottia_amnigena_S31_bc31__testmultiplegenomes.RAST.CDS.447 or Lelliottia_amnigena_S31_bc31__testmultiplegenomes.RAST.CDS.437 or Lelliottia_amnigena_S31_bc31__testmultiplegenomes.RAST.CDS.5502 or Lelliottia_amnigena_S31_bc31__testmultiplegenomes.RAST.CDS.5501 or Lelliottia_amnigena_S31_bc31__testmultiplegenomes.RAST.CDS.441 or Lelliottia_amnigena_S31_bc31__testmultiplegenomes.RAST.CDS.2684

157. L cystine transport via ABC system, EC 3.A.1.3.-
   ATP [cytosol] + H2O [cytosol] + L Cystine [extracellular space] ⇌ H+ [cytosol] + ADP [cytosol] + Phosphate [cytosol] + L Cystine [cytosol]
   Genes: Lelliottia_amnigena_S31_bc31__testmultiplegenomes.RAST.CDS.7658 or Lelliottia_amnigena_S31_bc31__testmultiplegenomes.RAST.CDS.7654 or Lelliottia_amnigena_S31_bc31__testmultiplegenomes.RAST.CDS.7659

158. Methane Transport
   Methane [extracellular space] ⇌ Methane [cytosol]
   Genes: unknown gene

159. Methanol diffusion
   Methanol [extracellular space] ⇌ Methanol [cytosol]
   Genes: unknown gene

160. phosphate ABC transporter permease protein
   H+ [cytosol] + Diphosphate [cytosol] → H+ [extracellular space] + Diphosphate [extracellular space]
   Genes: Lelliottia_amnigena_S31_bc31__testmultiplegenomes.RAST.CDS.2651

161. Pyridoxal transport
   Pyridoxal [extracellular space] ⇌ Pyridoxal [cytosol]
   Genes: unknown gene

162. Gly Cys ABC transporters, EC 3.A.1.5.-
   ATP [cytosol] + H2O [cytosol] + glycys [extracellular space] → H+ [cytosol] + ADP [cytosol] + Phosphate [cytosol] + glycys [cytosol]
   Genes: (Lelliottia_amnigena_S31_bc31__testmultiplegenomes.RAST.CDS.8001 or Lelliottia_amnigena_S31_bc31__testmultiplegenomes.RAST.CDS.8003 or Lelliottia_amnigena_S31_bc31__testmultiplegenomes.RAST.CDS.8002) or (Lelliottia_amnigena_S31_bc31__testmultiplegenomes.RAST.CDS.8006 or Lelliottia_amnigena_S31_bc31__testmultiplegenomes.RAST.CDS.8005 or Lelliottia_amnigena_S31_bc31__testmultiplegenomes.RAST.CDS.8007 or Lelliottia_amnigena_S31_bc31__testmultiplegenomes.RAST.CDS.8004)

163. phosphonate transporting ATPase, EC 3.6.3.28, 7.3.2.2
   ATP [cytosol] + H2O [cytosol] + ppn [extracellular space] → H+ [cytosol] + ADP [cytosol] + Phosphate [cytosol] + ppn [cytosol]
   Genes: (Lelliottia_amnigena_S31_bc31__testmultiplegenomes.RAST.CDS.1610 or Lelliottia_amnigena_S31_bc31__testmultiplegenomes.RAST.CDS.1611) or (Lelliottia_amnigena_S31_bc31__testmultiplegenomes.RAST.CDS.1613 or Lelliottia_amnigena_S31_bc31__testmultiplegenomes.RAST.CDS.1612) or (Lelliottia_amnigena_S31_bc31__testmultiplegenomes.RAST.CDS.1614 or Lelliottia_amnigena_S31_bc31__testmultiplegenomes.RAST.CDS.1615)

164. Transport of 4 hydroxybenzoate
   H+ [extracellular space] + 4-Hydroxybenzoate [cytosol] ⇌ H+ [cytosol] + 4-Hydroxybenzoate [extracellular space]
   Genes: Lelliottia_amnigena_S31_bc31__testmultiplegenomes.RAST.CDS.2979 or (Lelliottia_amnigena_S31_bc31__testmultiplegenomes.RAST.CDS.2980 or Lelliottia_amnigena_S31_bc31__testmultiplegenomes.RAST.CDS.2981)

165. ATP phosphohydrolase polar amino acid importing, EC 3.6.3.21
   ATP [cytosol] + H2O [cytosol] + L-Glutamate [extracellular space] → H+ [cytosol] + ADP [cytosol] + Phosphate [cytosol] + L-Glutamate [cytosol]
   Genes: (Lelliottia_amnigena_S31_bc31__testmultiplegenomes.RAST.CDS.124 or Lelliottia_amnigena_S31_bc31__testmultiplegenomes.RAST.CDS.125) or Lelliottia_amnigena_S31_bc31__testmultiplegenomes.RAST.CDS.122 or Lelliottia_amnigena_S31_bc31__testmultiplegenomes.RAST.CDS.123 or (Lelliottia_amnigena_S31_bc31__testmultiplegenomes.RAST.CDS.119 or Lelliottia_amnigena_S31_bc31__testmultiplegenomes.RAST.CDS.120 or Lelliottia_amnigena_S31_bc31__testmultiplegenomes.RAST.CDS.118 or Lelliottia_amnigena_S31_bc31__testmultiplegenomes.RAST.CDS.121)

166. TRANS RXNBWI 115637cemaizeexpGLT
   H+ [cytosol] + L-Glutamate [cytosol] → L-Glutamate [extracellular space] + H+ [extracellular space]
   Genes: Lelliottia_amnigena_S31_bc31__testmultiplegenomes.RAST.CDS.1653 or Lelliottia_amnigena_S31_bc31__testmultiplegenomes.RAST.CDS.1653

167. Na plus glutamate symport
   L-Glutamate [extracellular space] + Sodium [extracellular space] ⇌ L-Glutamate [cytosol] + Sodium [cytosol]
   Genes: Lelliottia_amnigena_S31_bc31__testmultiplegenomes.RAST.CDS.2632

168. ATP phosphohydrolase polar amino acid importing, EC 3.6.3.21
   ATP [cytosol] + H2O [cytosol] + L-Lysine [extracellular space] → H+ [cytosol] + ADP [cytosol] + Phosphate [cytosol] + L-Lysine [cytosol]
   Genes: (Lelliottia_amnigena_S31_bc31__testmultiplegenomes.RAST.CDS.6951 or Lelliottia_amnigena_S31_bc31__testmultiplegenomes.RAST.CDS.6952) or (Lelliottia_amnigena_S31_bc31__testmultiplegenomes.RAST.CDS.6955 or Lelliottia_amnigena_S31_bc31__testmultiplegenomes.RAST.CDS.6954) or Lelliottia_amnigena_S31_bc31__testmultiplegenomes.RAST.CDS.6953 or (Lelliottia_amnigena_S31_bc31__testmultiplegenomes.RAST.CDS.6958 or Lelliottia_amnigena_S31_bc31__testmultiplegenomes.RAST.CDS.6957 or Lelliottia_amnigena_S31_bc31__testmultiplegenomes.RAST.CDS.6959) or Lelliottia_amnigena_S31_bc31__testmultiplegenomes.RAST.CDS.6956

169. L lysine transport out via proton antiport reversible
   H+ [extracellular space] + L-Lysine [cytosol] → H+ [cytosol] + L-Lysine [extracellular space]
   Genes: Lelliottia_amnigena_S31_bc31__testmultiplegenomes.RAST.CDS.1585 or Lelliottia_amnigena_S31_bc31__testmultiplegenomes.RAST.CDS.1584

170. TRANS RXN 58cp
   H+ [extracellular space] + L-Lysine [extracellular space] ⇌ H+ [cytosol] + L-Lysine [cytosol]
   Genes: Lelliottia_amnigena_S31_bc31__testmultiplegenomes.RAST.CDS.7146 or Lelliottia_amnigena_S31_bc31__testmultiplegenomes.RAST.CDS.7147 or Lelliottia_amnigena_S31_bc31__testmultiplegenomes.RAST.CDS.7148

171. nonpolar amino acid transporting ATPase, EC 3.6.3.22
   ATP [cytosol] + H2O [cytosol] + L-Leucine [extracellular space] → H+ [cytosol] + ADP [cytosol] + Phosphate [cytosol] + L-Leucine [cytosol]
   Genes: (Lelliottia_amnigena_S31_bc31__testmultiplegenomes.RAST.CDS.2706 or Lelliottia_amnigena_S31_bc31__testmultiplegenomes.RAST.CDS.2705) or Lelliottia_amnigena_S31_bc31__testmultiplegenomes.RAST.CDS.2707 or Lelliottia_amnigena_S31_bc31__testmultiplegenomes.RAST.CDS.2698 or (Lelliottia_amnigena_S31_bc31__testmultiplegenomes.RAST.CDS.4933 or Lelliottia_amnigena_S31_bc31__testmultiplegenomes.RAST.CDS.4949 or Lelliottia_amnigena_S31_bc31__testmultiplegenomes.RAST.CDS.4950) or (Lelliottia_amnigena_S31_bc31__testmultiplegenomes.RAST.CDS.2702 or Lelliottia_amnigena_S31_bc31__testmultiplegenomes.RAST.CDS.2703) or Lelliottia_amnigena_S31_bc31__testmultiplegenomes.RAST.CDS.2704 or Lelliottia_amnigena_S31_bc31__testmultiplegenomes.RAST.CDS.2708

172. L leucine transport in via proton antiport vacuolar
   H+ [extracellular space] + L-Leucine [cytosol] ⇌ H+ [cytosol] + L-Leucine [extracellular space]
   Genes: Lelliottia_amnigena_S31_bc31__testmultiplegenomes.RAST.CDS.1568

173. TRANS RXNBWI 115637cemaizeexpLEU
   H+ [extracellular space] + L-Leucine [extracellular space] → H+ [cytosol] + L-Leucine [cytosol]
   Genes: unknown gene

174. nonpolar amino acid transporting ATPase, EC 3.6.3.22
   ATP [cytosol] + H2O [cytosol] + L-Proline [extracellular space] → H+ [cytosol] + ADP [cytosol] + Phosphate [cytosol] + L-Proline [cytosol]
   Genes: (Lelliottia_amnigena_S31_bc31__testmultiplegenomes.RAST.CDS.6347 or Lelliottia_amnigena_S31_bc31__testmultiplegenomes.RAST.CDS.6386 or Lelliottia_amnigena_S31_bc31__testmultiplegenomes.RAST.CDS.6385 or Lelliottia_amnigena_S31_bc31__testmultiplegenomes.RAST.CDS.6387) or Lelliottia_amnigena_S31_bc31__testmultiplegenomes.RAST.CDS.6383 or (Lelliottia_amnigena_S31_bc31__testmultiplegenomes.RAST.CDS.6349 or Lelliottia_amnigena_S31_bc31__testmultiplegenomes.RAST.CDS.6348) or (Lelliottia_amnigena_S31_bc31__testmultiplegenomes.RAST.CDS.6377 or Lelliottia_amnigena_S31_bc31__testmultiplegenomes.RAST.CDS.6378 or Lelliottia_amnigena_S31_bc31__testmultiplegenomes.RAST.CDS.6351 or Lelliottia_amnigena_S31_bc31__testmultiplegenomes.RAST.CDS.6350 or Lelliottia_amnigena_S31_bc31__testmultiplegenomes.RAST.CDS.6379 or Lelliottia_amnigena_S31_bc31__testmultiplegenomes.RAST.CDS.6352)

175. Na plus Proline L symporter
   Sodium [extracellular space] + L-Proline [extracellular space] ⇌ L-Proline [cytosol] + Sodium [cytosol]
   Genes: Lelliottia_amnigena_S31_bc31__testmultiplegenomes.RAST.CDS.5633 or Lelliottia_amnigena_S31_bc31__testmultiplegenomes.RAST.CDS.5634 or Lelliottia_amnigena_S31_bc31__testmultiplegenomes.RAST.CDS.5635

176. TRANS RXNBWI 115637cemaizeexpPRO
   H+ [cytosol] + L-Proline [cytosol] → H+ [extracellular space] + L-Proline [extracellular space]
   Genes: (Lelliottia_amnigena_S31_bc31__testmultiplegenomes.RAST.CDS.1123 or Lelliottia_amnigena_S31_bc31__testmultiplegenomes.RAST.CDS.1600 or Lelliottia_amnigena_S31_bc31__testmultiplegenomes.RAST.CDS.1601 or Lelliottia_amnigena_S31_bc31__testmultiplegenomes.RAST.CDS.1122 or Lelliottia_amnigena_S31_bc31__testmultiplegenomes.RAST.CDS.1599) or Lelliottia_amnigena_S31_bc31__testmultiplegenomes.RAST.CDS.648

177. L proline transport via diffusion extracellular to periplasm
   L-Proline [cytosol] → L-Proline [extracellular space]
   Genes: Lelliottia_amnigena_S31_bc31__testmultiplegenomes.RAST.CDS.1122 or Lelliottia_amnigena_S31_bc31__testmultiplegenomes.RAST.CDS.1601 or Lelliottia_amnigena_S31_bc31__testmultiplegenomes.RAST.CDS.1599 or Lelliottia_amnigena_S31_bc31__testmultiplegenomes.RAST.CDS.1123 or Lelliottia_amnigena_S31_bc31__testmultiplegenomes.RAST.CDS.1600

178. RXNBWI 115367ce
   ATP [cytosol] + H2O [cytosol] + Co2+ [extracellular space] → H+ [cytosol] + ADP [cytosol] + Phosphate [cytosol] + Co2+ [cytosol]
   Genes: Lelliottia_amnigena_S31_bc31__testmultiplegenomes.RAST.CDS.3732 or Lelliottia_amnigena_S31_bc31__testmultiplegenomes.RAST.CDS.3731 or (Lelliottia_amnigena_S31_bc31__testmultiplegenomes.RAST.CDS.3733 or Lelliottia_amnigena_S31_bc31__testmultiplegenomes.RAST.CDS.3734)

179. cobalt Co plus 2 transport via diffusion extracellular to periplasm
   Co2+ [cytosol] ⇌ Co2+ [extracellular space]
   Genes: Lelliottia_amnigena_S31_bc31__testmultiplegenomes.RAST.CDS.2500

180. nonpolar amino acid transporting ATPase, EC 3.6.3.22
   ATP [cytosol] + H2O [cytosol] + L-Valine [extracellular space] → H+ [cytosol] + ADP [cytosol] + Phosphate [cytosol] + L-Valine [cytosol]
   Genes: (Lelliottia_amnigena_S31_bc31__testmultiplegenomes.RAST.CDS.2705 or Lelliottia_amnigena_S31_bc31__testmultiplegenomes.RAST.CDS.2706) or Lelliottia_amnigena_S31_bc31__testmultiplegenomes.RAST.CDS.2707 or Lelliottia_amnigena_S31_bc31__testmultiplegenomes.RAST.CDS.2698 or Lelliottia_amnigena_S31_bc31__testmultiplegenomes.RAST.CDS.2704 or (Lelliottia_amnigena_S31_bc31__testmultiplegenomes.RAST.CDS.4950 or Lelliottia_amnigena_S31_bc31__testmultiplegenomes.RAST.CDS.4949 or Lelliottia_amnigena_S31_bc31__testmultiplegenomes.RAST.CDS.4933) or Lelliottia_amnigena_S31_bc31__testmultiplegenomes.RAST.CDS.2708

181. L valine proton antiport
   H+ [extracellular space] + L-Valine [cytosol] ⇌ H+ [cytosol] + L-Valine [extracellular space]
   Genes: Lelliottia_amnigena_S31_bc31__testmultiplegenomes.RAST.CDS.1568

182. TRANS RXNBWI 115637cemaizeexpVAL
   H+ [extracellular space] + L-Valine [extracellular space] → H+ [cytosol] + L-Valine [cytosol]
   Genes: unknown gene

183. spermidine transport via ABC system, EC 3.6.3.31
   ATP [cytosol] + H2O [cytosol] + Spermidine [extracellular space] → H+ [cytosol] + ADP [cytosol] + Phosphate [cytosol] + Spermidine [cytosol]
   Genes: (Lelliottia_amnigena_S31_bc31__testmultiplegenomes.RAST.CDS.5928 and (Lelliottia_amnigena_S31_bc31__testmultiplegenomes.RAST.CDS.5929 or Lelliottia_amnigena_S31_bc31__testmultiplegenomes.RAST.CDS.5930 or Lelliottia_amnigena_S31_bc31__testmultiplegenomes.RAST.CDS.5931) and Lelliottia_amnigena_S31_bc31__testmultiplegenomes.RAST.CDS.4685 and (Lelliottia_amnigena_S31_bc31__testmultiplegenomes.RAST.CDS.5934 or Lelliottia_amnigena_S31_bc31__testmultiplegenomes.RAST.CDS.5932 or Lelliottia_amnigena_S31_bc31__testmultiplegenomes.RAST.CDS.5935 or Lelliottia_amnigena_S31_bc31__testmultiplegenomes.RAST.CDS.5933)) or Lelliottia_amnigena_S31_bc31__testmultiplegenomes.RAST.CDS.4305 or Lelliottia_amnigena_S31_bc31__testmultiplegenomes.RAST.CDS.4306 or (Lelliottia_amnigena_S31_bc31__testmultiplegenomes.RAST.CDS.4301 or Lelliottia_amnigena_S31_bc31__testmultiplegenomes.RAST.CDS.4300 or Lelliottia_amnigena_S31_bc31__testmultiplegenomes.RAST.CDS.4302) or (Lelliottia_amnigena_S31_bc31__testmultiplegenomes.RAST.CDS.4304 or Lelliottia_amnigena_S31_bc31__testmultiplegenomes.RAST.CDS.4303)

184. spermidine transport in via proton antiport
   H+ [extracellular space] + Spermidine [cytosol] ⇌ H+ [cytosol] + Spermidine [extracellular space]
   Genes: Lelliottia_amnigena_S31_bc31__testmultiplegenomes.RAST.CDS.5227 or Lelliottia_amnigena_S31_bc31__testmultiplegenomes.RAST.CDS.5226

185. nonpolar amino acid transporting ATPase, EC 3.6.3.22
   ATP [cytosol] + H2O [cytosol] + L-Isoleucine [extracellular space] → H+ [cytosol] + ADP [cytosol] + Phosphate [cytosol] + L-Isoleucine [cytosol]
   Genes: (Lelliottia_amnigena_S31_bc31__testmultiplegenomes.RAST.CDS.2706 or Lelliottia_amnigena_S31_bc31__testmultiplegenomes.RAST.CDS.2705) or Lelliottia_amnigena_S31_bc31__testmultiplegenomes.RAST.CDS.2707 or Lelliottia_amnigena_S31_bc31__testmultiplegenomes.RAST.CDS.2698 or Lelliottia_amnigena_S31_bc31__testmultiplegenomes.RAST.CDS.2704 or (Lelliottia_amnigena_S31_bc31__testmultiplegenomes.RAST.CDS.4950 or Lelliottia_amnigena_S31_bc31__testmultiplegenomes.RAST.CDS.4933 or Lelliottia_amnigena_S31_bc31__testmultiplegenomes.RAST.CDS.4949) or Lelliottia_amnigena_S31_bc31__testmultiplegenomes.RAST.CDS.2708

186. L isoleucine transport in via proton antiport vacuolar
   H+ [extracellular space] + L-Isoleucine [cytosol] ⇌ H+ [cytosol] + L-Isoleucine [extracellular space]
   Genes: Lelliottia_amnigena_S31_bc31__testmultiplegenomes.RAST.CDS.1568

187. TRANS RXNBWI 115637cemaizeexpILE
   H+ [extracellular space] + L-Isoleucine [extracellular space] → H+ [cytosol] + L-Isoleucine [cytosol]
   Genes: unknown gene

188. TRANS RXN 187ce, EC 1.A.1.-.-
   Potassium [cytosol] → Potassium [extracellular space]
   Genes: Lelliottia_amnigena_S31_bc31__testmultiplegenomes.RAST.CDS.6049 or Lelliottia_amnigena_S31_bc31__testmultiplegenomes.RAST.CDS.6048 or Lelliottia_amnigena_S31_bc31__testmultiplegenomes.RAST.CDS.6050

189. TRANS RXN 3ce, EC 2.A.37.-.-
   H+ [extracellular space] + Potassium [extracellular space] ⇌ H+ [cytosol] + Potassium [cytosol]
   Genes: Lelliottia_amnigena_S31_bc31__testmultiplegenomes.RAST.CDS.2909 or (Lelliottia_amnigena_S31_bc31__testmultiplegenomes.RAST.CDS.2218 or Lelliottia_amnigena_S31_bc31__testmultiplegenomes.RAST.CDS.2219 or Lelliottia_amnigena_S31_bc31__testmultiplegenomes.RAST.CDS.2217) or (Lelliottia_amnigena_S31_bc31__testmultiplegenomes.RAST.CDS.2555 or Lelliottia_amnigena_S31_bc31__testmultiplegenomes.RAST.CDS.2557 or Lelliottia_amnigena_S31_bc31__testmultiplegenomes.RAST.CDS.2556)

190. TRANS RXNBWI 115525cemaizeexpK plus, EC 2.A.37.-.-
   H+ [extracellular space] + Potassium [cytosol] → H+ [cytosol] + Potassium [extracellular space]
   Genes: Lelliottia_amnigena_S31_bc31__testmultiplegenomes.RAST.CDS.2852 or (Lelliottia_amnigena_S31_bc31__testmultiplegenomes.RAST.CDS.1067 or Lelliottia_amnigena_S31_bc31__testmultiplegenomes.RAST.CDS.1066)

191. K plus importing ATPase, EC 3.6.3.10, 3.6.3.12, 7.2.2.d
   ATP [cytosol] + H2O [cytosol] + Potassium [extracellular space] → H+ [cytosol] + ADP [cytosol] + Phosphate [cytosol] + Potassium [cytosol]
   Genes: (Lelliottia_amnigena_S31_bc31__testmultiplegenomes.RAST.CDS.63 or Lelliottia_amnigena_S31_bc31__testmultiplegenomes.RAST.CDS.62) or Lelliottia_amnigena_S31_bc31__testmultiplegenomes.RAST.CDS.64 or (Lelliottia_amnigena_S31_bc31__testmultiplegenomes.RAST.CDS.61 or Lelliottia_amnigena_S31_bc31__testmultiplegenomes.RAST.CDS.60)

192. nonpolar amino acid transporting ATPase, EC 3.6.3.22
   ATP [cytosol] + H2O [cytosol] + L-Methionine [extracellular space] → H+ [cytosol] + ADP [cytosol] + Phosphate [cytosol] + L-Methionine [cytosol]
   Genes: ((Lelliottia_amnigena_S31_bc31__testmultiplegenomes.RAST.CDS.807 or Lelliottia_amnigena_S31_bc31__testmultiplegenomes.RAST.CDS.409 or Lelliottia_amnigena_S31_bc31__testmultiplegenomes.RAST.CDS.3959 or Lelliottia_amnigena_S31_bc31__testmultiplegenomes.RAST.CDS.3960 or Lelliottia_amnigena_S31_bc31__testmultiplegenomes.RAST.CDS.408) and (Lelliottia_amnigena_S31_bc31__testmultiplegenomes.RAST.CDS.3956 or Lelliottia_amnigena_S31_bc31__testmultiplegenomes.RAST.CDS.808 or Lelliottia_amnigena_S31_bc31__testmultiplegenomes.RAST.CDS.3957 or Lelliottia_amnigena_S31_bc31__testmultiplegenomes.RAST.CDS.3958 or Lelliottia_amnigena_S31_bc31__testmultiplegenomes.RAST.CDS.413 or Lelliottia_amnigena_S31_bc31__testmultiplegenomes.RAST.CDS.412)) or (Lelliottia_amnigena_S31_bc31__testmultiplegenomes.RAST.CDS.411 or Lelliottia_amnigena_S31_bc31__testmultiplegenomes.RAST.CDS.410 or Lelliottia_amnigena_S31_bc31__testmultiplegenomes.RAST.CDS.3961 or Lelliottia_amnigena_S31_bc31__testmultiplegenomes.RAST.CDS.805 or Lelliottia_amnigena_S31_bc31__testmultiplegenomes.RAST.CDS.806 or Lelliottia_amnigena_S31_bc31__testmultiplegenomes.RAST.CDS.3962)

193. L methionine transport out via proton antiport
   H+ [extracellular space] + L-Methionine [cytosol] ⇌ H+ [cytosol] + L-Methionine [extracellular space]
   Genes: Lelliottia_amnigena_S31_bc31__testmultiplegenomes.RAST.CDS.1568

194. TRANS RXNBWI 115637cemaizeexpMET
   H+ [extracellular space] + L-Methionine [extracellular space] → H+ [cytosol] + L-Methionine [cytosol]
   Genes: unknown gene

195. Pantothenate reversible transport via proton symport
   H+ [cytosol] + pnto_R [cytosol] → H+ [extracellular space] + pnto_R [extracellular space]
   Genes: unknown gene

196. TRANS RXN 117cp
   Sodium [extracellular space] + pnto_R [extracellular space] ⇌ pnto_R [cytosol] + Sodium [cytosol]
   Genes: Lelliottia_amnigena_S31_bc31__testmultiplegenomes.RAST.CDS.2951 or Lelliottia_amnigena_S31_bc31__testmultiplegenomes.RAST.CDS.2952

197. Copper transporting ATPase, EC 3.6.3.-, 3.6.3.4, 3.A.3.-.-
   ATP [cytosol] + H2O [cytosol] + Copper [cytosol] → H+ [cytosol] + ADP [cytosol] + Phosphate [cytosol] + Copper [extracellular space]
   Genes: Lelliottia_amnigena_S31_bc31__testmultiplegenomes.RAST.CDS.445 or Lelliottia_amnigena_S31_bc31__testmultiplegenomes.RAST.CDS.2682 or Lelliottia_amnigena_S31_bc31__testmultiplegenomes.RAST.CDS.5500 or Lelliottia_amnigena_S31_bc31__testmultiplegenomes.RAST.CDS.444 or Lelliottia_amnigena_S31_bc31__testmultiplegenomes.RAST.CDS.2683 or Lelliottia_amnigena_S31_bc31__testmultiplegenomes.RAST.CDS.448 or Lelliottia_amnigena_S31_bc31__testmultiplegenomes.RAST.CDS.446 or Lelliottia_amnigena_S31_bc31__testmultiplegenomes.RAST.CDS.439 or Lelliottia_amnigena_S31_bc31__testmultiplegenomes.RAST.CDS.5504 or Lelliottia_amnigena_S31_bc31__testmultiplegenomes.RAST.CDS.440 or Lelliottia_amnigena_S31_bc31__testmultiplegenomes.RAST.CDS.5496 or Lelliottia_amnigena_S31_bc31__testmultiplegenomes.RAST.CDS.438 or Lelliottia_amnigena_S31_bc31__testmultiplegenomes.RAST.CDS.441 or Lelliottia_amnigena_S31_bc31__testmultiplegenomes.RAST.CDS.5501 or Lelliottia_amnigena_S31_bc31__testmultiplegenomes.RAST.CDS.5502 or Lelliottia_amnigena_S31_bc31__testmultiplegenomes.RAST.CDS.2684 or Lelliottia_amnigena_S31_bc31__testmultiplegenomes.RAST.CDS.5498 or Lelliottia_amnigena_S31_bc31__testmultiplegenomes.RAST.CDS.437 or Lelliottia_amnigena_S31_bc31__testmultiplegenomes.RAST.CDS.5499 or Lelliottia_amnigena_S31_bc31__testmultiplegenomes.RAST.CDS.447

198. Copper transport via ABC system
   ATP [cytosol] + H2O [cytosol] + Copper [extracellular space] → H+ [cytosol] + ADP [cytosol] + Phosphate [cytosol] + Copper [cytosol]
   Genes: Lelliottia_amnigena_S31_bc31__testmultiplegenomes.RAST.CDS.5500 or Lelliottia_amnigena_S31_bc31__testmultiplegenomes.RAST.CDS.445 or Lelliottia_amnigena_S31_bc31__testmultiplegenomes.RAST.CDS.2682 or Lelliottia_amnigena_S31_bc31__testmultiplegenomes.RAST.CDS.2683 or Lelliottia_amnigena_S31_bc31__testmultiplegenomes.RAST.CDS.444 or Lelliottia_amnigena_S31_bc31__testmultiplegenomes.RAST.CDS.446 or Lelliottia_amnigena_S31_bc31__testmultiplegenomes.RAST.CDS.448 or Lelliottia_amnigena_S31_bc31__testmultiplegenomes.RAST.CDS.438 or Lelliottia_amnigena_S31_bc31__testmultiplegenomes.RAST.CDS.440 or Lelliottia_amnigena_S31_bc31__testmultiplegenomes.RAST.CDS.5496 or Lelliottia_amnigena_S31_bc31__testmultiplegenomes.RAST.CDS.439 or Lelliottia_amnigena_S31_bc31__testmultiplegenomes.RAST.CDS.5504 or Lelliottia_amnigena_S31_bc31__testmultiplegenomes.RAST.CDS.5501 or Lelliottia_amnigena_S31_bc31__testmultiplegenomes.RAST.CDS.5502 or Lelliottia_amnigena_S31_bc31__testmultiplegenomes.RAST.CDS.441 or Lelliottia_amnigena_S31_bc31__testmultiplegenomes.RAST.CDS.2684 or Lelliottia_amnigena_S31_bc31__testmultiplegenomes.RAST.CDS.5498 or Lelliottia_amnigena_S31_bc31__testmultiplegenomes.RAST.CDS.447 or Lelliottia_amnigena_S31_bc31__testmultiplegenomes.RAST.CDS.5499 or Lelliottia_amnigena_S31_bc31__testmultiplegenomes.RAST.CDS.437

199. TRANS RXN 141ce, EC 1.A.35.-.-
   Magnesium [cytosol] ⇌ Magnesium [extracellular space]
   Genes: Lelliottia_amnigena_S31_bc31__testmultiplegenomes.RAST.CDS.2500

200. Mg2 plus importing ATPase, EC 3.6.3.2, 7.2.2.m
   ATP [cytosol] + H2O [cytosol] + Magnesium [extracellular space] → H+ [cytosol] + ADP [cytosol] + Phosphate [cytosol] + Magnesium [cytosol]
   Genes: unknown gene

201. Transport of succinate extracellular, EC 2.A.56.-.-
   H+ [extracellular space] + Succinate [extracellular space] ⇌ H+ [cytosol] + Succinate [cytosol]
   Genes: (Lelliottia_amnigena_S31_bc31__testmultiplegenomes.RAST.CDS.2597 or Lelliottia_amnigena_S31_bc31__testmultiplegenomes.RAST.CDS.2598) or Lelliottia_amnigena_S31_bc31__testmultiplegenomes.RAST.CDS.1114 or (Lelliottia_amnigena_S31_bc31__testmultiplegenomes.RAST.CDS.173 or Lelliottia_amnigena_S31_bc31__testmultiplegenomes.RAST.CDS.172 or Lelliottia_amnigena_S31_bc31__testmultiplegenomes.RAST.CDS.174) or (Lelliottia_amnigena_S31_bc31__testmultiplegenomes.RAST.CDS.7701 or Lelliottia_amnigena_S31_bc31__testmultiplegenomes.RAST.CDS.7702 or Lelliottia_amnigena_S31_bc31__testmultiplegenomes.RAST.CDS.7700 or Lelliottia_amnigena_S31_bc31__testmultiplegenomes.RAST.CDS.7699) or (Lelliottia_amnigena_S31_bc31__testmultiplegenomes.RAST.CDS.2679 or Lelliottia_amnigena_S31_bc31__testmultiplegenomes.RAST.CDS.2678) or (Lelliottia_amnigena_S31_bc31__testmultiplegenomes.RAST.CDS.1578 or Lelliottia_amnigena_S31_bc31__testmultiplegenomes.RAST.CDS.1576 or Lelliottia_amnigena_S31_bc31__testmultiplegenomes.RAST.CDS.1577)

202. TRANS RXN0 201cp
   Citrate [extracellular space] + Succinate [cytosol] ⇌ Succinate [extracellular space] + Citrate [cytosol]
   Genes: Lelliottia_amnigena_S31_bc31__testmultiplegenomes.RAST.CDS.7575 or Lelliottia_amnigena_S31_bc31__testmultiplegenomes.RAST.CDS.7576

203. Succintate transport via proton symport 3 H
   3 H+ [extracellular space] + Succinate [extracellular space] → 3 H+ [cytosol] + Succinate [cytosol]
   Genes: (Lelliottia_amnigena_S31_bc31__testmultiplegenomes.RAST.CDS.7700 or Lelliottia_amnigena_S31_bc31__testmultiplegenomes.RAST.CDS.7699 or Lelliottia_amnigena_S31_bc31__testmultiplegenomes.RAST.CDS.7701 or Lelliottia_amnigena_S31_bc31__testmultiplegenomes.RAST.CDS.7702) or (Lelliottia_amnigena_S31_bc31__testmultiplegenomes.RAST.CDS.1576 or Lelliottia_amnigena_S31_bc31__testmultiplegenomes.RAST.CDS.1578 or Lelliottia_amnigena_S31_bc31__testmultiplegenomes.RAST.CDS.1577)

Subsystem: Transport